Serratia marcescens KS10
========================

Carbohydrate-active enzymes of this genome, by CAZy family (locus or protein name [GenBank protein]).
Taxonomy ID: 615
Lineage: cellular organisms; Bacteria; Pseudomonadati; Pseudomonadota; Gammaproteobacteria; Enterobacterales; Yersiniaceae; Serratia
Glycoside Hydrolases (GH) in 48 proteins; GlycosylTransferases (GT) in 46 proteins; Carbohydrate Esterases (CE) in 3 proteins; Auxiliary Activitys (AA) in 1 proteins; Carbohydrate-Binding Modules (CBM) in 11 proteins

GH1 (4): C7M65_22270 [AXX26614.1]; C7M65_20225 [AXX26255.1]; C7M65_10055 [AXX24375.1]; C7M65_18810 [AXX25987.1]
GH2 (2): C7M65_12605 [AXX24842.1]; C7M65_06520 (LacZ) [AXX23707.1]
GH3 (3): C7M65_16115 [AXX25494.1]; C7M65_13145 [AXX24939.1]; C7M65_11065 [AXX24556.1]
GH4 (2): C7M65_24450 [AXX27016.1]; C7M65_12395 [AXX24804.1]
GH8 (1): C7M65_22145 [AXX27293.1]
GH13 (3): C7M65_22715 [AXX26695.1]; C7M65_20420 (TreC) [AXX26293.1]; C7M65_16020 [AXX25475.1]
GH18 (2): C7M65_22210 [AXX26606.1]; C7M65_08925 [AXX24159.1]
GH18+CBM12 (1): C7M65_16950 [AXX25649.1]
GH18+CBM5 (1): C7M65_04615 [AXX23358.1]
GH19 (1): C7M65_13685 [AXX25041.1]
GH20 (2): C7M65_20400 [AXX26289.1]; C7M65_16905 [AXX25640.1]
GH23 (6): C7M65_19580 [AXX27273.1]; C7M65_01520 [AXX22793.1]; C7M65_11755 [AXX24684.1]; C7M65_12810 [AXX24881.1]; C7M65_01705 [AXX22821.1]; C7M65_03760 [AXX23196.1]
GH23+CBM50+CBM50 (1): C7M65_18570 [AXX27260.1]
GH24 (3): C7M65_01205 [AXX22732.1]; C7M65_18680 [AXX25968.1]; C7M65_12900 [AXX24899.1]
GH31 (1): C7M65_04015 [AXX23244.1]
GH32 (2): C7M65_01575 [AXX27106.1]; C7M65_12035 [AXX24736.1]
GH63 (1): C7M65_12620 [AXX24845.1]
GH73 (1): C7M65_07825 (FlgJ) [AXX23949.1]
GH77 (1): C7M65_24240 [AXX26976.1]
GH102 (1): C7M65_02875 [AXX23037.1]
GH103 (2): C7M65_05035 [AXX23431.1]; C7M65_08785 [AXX24131.1]
GH123 (1): C7M65_09775 [AXX24320.1]
GH186 (1): C7M65_13430 (MdoG) [AXX24994.1]
GHnc (1): C7M65_13220 (MltG) [AXX24954.1]
GT1 (1): C7M65_19420 [AXX26101.1]
GT2 (11): C7M65_23320 [AXX26809.1]; C7M65_23280 [AXX26801.1]; C7M65_22155 (BcsA) [AXX26596.1]; C7M65_05020 [AXX23428.1]; C7M65_11650 [AXX24663.1]; C7M65_08180 [AXX24017.1]; C7M65_08170 [AXX24015.1]; C7M65_06155 [AXX23642.1]; C7M65_10515 [AXX24457.1]; C7M65_08495 [AXX24077.1]; C7M65_13425 [AXX24993.1]
GT4 (9): C7M65_23300 [AXX26805.1]; C7M65_23330 [AXX26811.1]; C7M65_23295 [AXX26804.1]; C7M65_15025 [AXX25288.1]; C7M65_15030 [AXX25289.1]; C7M65_14935 [AXX25270.1]; C7M65_08175 [AXX24016.1]; C7M65_15040 [AXX25291.1]; C7M65_14940 [AXX25271.1]
GT4+GT4+GT4 (1): C7M65_14945 [AXX25272.1]
GT5 (1): C7M65_24195 [AXX26968.1]
GT9 (4): C7M65_23290 [AXX26803.1]; C7M65_23305 (RfaQ) [AXX26806.1]; C7M65_23340 [AXX26813.1]; C7M65_23335 [AXX26812.1]
GT19 (1): C7M65_03050 [AXX23069.1]
GT20 (1): C7M65_20165 (fragment) [AXX26243.1]
GT26 (1): C7M65_22035 [AXX26574.1]
GT28 (1): C7M65_19165 (MurG) [AXX26052.1]
GT30 (1): C7M65_23285 [AXX26802.1]
GT35 (2): C7M65_24200 [AXX26969.1]; C7M65_24235 [AXX26975.1]
GT51 (4): C7M65_24350 [AXX26996.1]; C7M65_02950 (PbpC) [AXX23052.1]; C7M65_00875 [AXX22668.1]; C7M65_02000 (MrcB) [AXX22876.1]
GT56 (2): C7M65_22045 [AXX26576.1]; C7M65_20200 [AXX26250.1]
GT83 (1): C7M65_11635 [AXX24661.1]
GT119 (2): C7M65_19170 [AXX26053.1]; C7M65_17095 [AXX25672.1]
GT120 (1): C7M65_22040 [AXX26575.1]
GT121 (1): C7M65_23325 [AXX26810.1]
GTnc (1): C7M65_10510 [AXX24456.1]
CE4+GH153 (1): C7M65_05015 [AXX23427.1]
CE9 (1): C7M65_16935 [AXX25646.1]
CE11 (1): C7M65_19135 (LpxC) [AXX26046.1]
AA10 (1): C7M65_04605 [AXX23356.1]
CBM34+GH13 (1): C7M65_17910 [AXX25831.1]
CBM48+GH13 (2): C7M65_24185 [AXX26966.1]; C7M65_24180 [AXX26965.1]
CBM50 (4): C7M65_18855 [AXX25993.1]; C7M65_02600 [AXX22990.1]; C7M65_08690 [AXX24112.1]; C7M65_08350 [AXX24050.1]
CBM50+CBM50 (1): C7M65_20970 [AXX26390.1]